EMBL GEMs Sulfurovum riftiae 1812E: Citric Acid Cycle
Organism: Sulfurovum riftiae 1812E
9 reactions and 10 genes.
The model file names no subsystems; reactions are grouped by the subsystem or pathway that their identifiers have in BiGG, VMH, KEGG or MetaCyc, so a group may be only a fragment of its pathway.

1. Fumarase, EC 4.2.1.2
   Fumarate + H2O <-> L-Malate  (cytosol)
   Genes: WP_067330666.1

2. Malate dehydrogenase, EC 1.1.1.37
   L-Malate + NAD+ <-> H+ + NADH + Oxaloacetate  (cytosol)
   Genes: WP_067330660.1 or WP_067330663.1

3. Citrate synthase, EC 2.3.3.3
   Acetyl-CoA + H2O + Oxaloacetate -> Citrate + CoA + H+  (cytosol)
   Genes: WP_067332396.1

4. ATP-Citrate lyase, EC 4.1.3.6
   ATP + Citrate + CoA -> Acetyl-CoA + ADP + Oxaloacetate + Phosphate  (cytosol)
   Genes: WP_067329517.1 and WP_067329520.1

5. Aconitase, EC 4.2.1.3
   Citrate <-> Isocitrate  (cytosol)
   Genes: WP_067328629.1

6. Aconitase (half-reaction B, Isocitrate hydro-lyase), EC 4.2.1.3
   Cis-Aconitate + H2O <-> Isocitrate  (cytosol)
   Genes: WP_067328629.1

7. Isocitrate dehydrogenase (NADP), EC 1.1.1.42
   Isocitrate + NADP+ <-> 2-Oxoglutarate + CO2 + NADPH  (cytosol)
   Genes: WP_067330658.1

8. Aconitase (half-reaction A, Citrate hydro-lyase), EC 4.2.1.3
   Citrate <-> Cis-Aconitate + H2O  (cytosol)
   Genes: WP_067328629.1

9. Succinyl-CoA synthetase (ADP-forming), EC 6.2.1.5
   ATP + CoA + Succinate <-> ADP + Phosphate + Succinyl-CoA  (cytosol)
   Genes: WP_067330669.1 and WP_067330671.1

Genes: WP_067329517.1, WP_067329520.1, WP_067328629.1, WP_067332396.1, WP_067330666.1, WP_067330658.1, WP_067330660.1, WP_067330663.1, WP_067330669.1, WP_067330671.1